Organism: Gallus gallus

Receptors in cell-cell communication lists:
- [this ligand]: listed by ConnectomeDB2025; inferred from the human pair; PMID 18227064
- PTPRD: listed by ConnectomeDB2025; inferred from the human pair; PMID 27225731
- PTPRF: listed by ConnectomeDB2025; inferred from the human pair; PMID 27225731
- PTPRS (Receptor-type tyrosine-protein phosphatase S): listed by ConnectomeDB2025; inferred from the human pair; PMID 27225731

Ligand: LRFN5